Organism: Rhizobium rhizogenes K84. Proteins placed by automatic annotation (unreviewed entries).

Member: cytochrome-c oxidase (EC 7.1.1.9). Genes: ctaD (Arad_1228, B9JAP0)
  4 Fe(II)-[cytochrome c] + O2 + 8 H(+)(in) = 4 Fe(III)-[cytochrome c] + 2 H2O + 4 H(+)(out) [RHEA:11436]

Pathway: oxidative phosphorylation (energy metabolism) in Rhizobium rhizogenes K84.
